Path2Models BMID000000141856: genome-scale metabolic model of Brachypodium distachyon
Generated automatically from KEGG and MetaCyc with the SuBliMinaL Toolbox for the Path2Models project (PMID 24180668). The file also holds 1414 placeholder transport steps without genes, one for each metabolite, which are not listed.

The model has 1501 reactions, 2770 metabolites and 1579 genes. Metabolites by compartment: intracellular 1369, extracellular 1368, biomass 33.
The model assigns no subsystems; reactions are grouped by the KEGG pathway of their KEGG reaction, so a group may be only a fragment of its pathway. Arrows are two-way because the pipeline did not curate directions.

Subsystems (reactions, genes):
- Purine metabolism: 84, 140
- Pyrimidine metabolism: 77, 106
- Fatty acid biosynthesis: 53, 47
- Amino sugar and nucleotide sugar metabolism: 49, 93
- Arginine and proline metabolism: 48, 56
- Phenylpropanoid biosynthesis: 44, 91
- Flavonoid biosynthesis: 44, 15
- Cysteine and methionine metabolism: 43, 70
- Porphyrin and chlorophyll metabolism: 43, 40
- Glycolysis / Gluconeogenesis: 41, 122
- Glycerophospholipid metabolism: 41, 65
- Steroid biosynthesis: 38, 26
- Carotenoid biosynthesis: 37, 23
- Pyruvate metabolism: 36, 87
- Ubiquinone and other terpenoid-quinone biosynthesis: 35, 39
- Glycine, serine and threonine metabolism: 34, 53
- Starch and sucrose metabolism: 33, 125
- Fatty acid degradation: 31, 42
- Phenylalanine, tyrosine and tryptophan biosynthesis: 31, 42
- Alanine, aspartate and glutamate metabolism: 31, 45
- Reactions with no subsystem: 30, 117
- Terpenoid backbone biosynthesis: 30, 43
- Valine, leucine and isoleucine degradation: 29, 50
- Fatty acid elongation: 29, 46
- N-Glycan biosynthesis: 29, 35
- Inositol phosphate metabolism: 27, 43
- Galactose metabolism: 26, 48
- Citrate cycle (TCA cycle): 25, 59
- Glyoxylate and dicarboxylate metabolism: 25, 58
- Valine, leucine and isoleucine biosynthesis: 24, 17
- Aminoacyl-tRNA biosynthesis: 24, 45
- Carbon fixation in photosynthetic organisms: 23, 79
- Glutathione metabolism: 23, 80
- Methane metabolism: 22, 138
- Carbon fixation pathways in prokaryotes: 22, 77
- One carbon pool by folate: 22, 20
- Pantothenate and CoA biosynthesis: 22, 32
- Folate biosynthesis: 22, 13
- alpha-Linolenic acid metabolism: 20, 23
- Pentose phosphate pathway: 19, 48
- Fructose and mannose metabolism: 19, 49
- Ascorbate and aldarate metabolism: 19, 32
- Glycerolipid metabolism: 19, 45
- Sphingolipid metabolism: 19, 20
- Lysine degradation: 18, 36
- Nicotinate and nicotinamide metabolism: 18, 15
- Butanoate metabolism: 17, 45
- Diterpenoid biosynthesis: 17, 13
- Propanoate metabolism: 16, 18
- beta-Alanine metabolism: 16, 28
- Lysine biosynthesis: 16, 18
- Cyanoamino acid metabolism: 15, 26
- Various types of N-glycan biosynthesis: 15, 21
- Biosynthesis of unsaturated fatty acids: 14, 45
- Tyrosine metabolism: 14, 31
- Tryptophan metabolism: 13, 26
- Phenylalanine metabolism: 13, 80
- Sulfur metabolism: 12, 24
- Selenocompound metabolism: 12, 14
- Biotin metabolism: 12, 17
- Histidine metabolism: 11, 13
- Ether lipid metabolism: 11, 24
- Pentose and glucuronate interconversions: 10, 33
- Nitrogen metabolism: 10, 18
- Stilbenoid, diarylheptanoid and gingerol biosynthesis: 10, 9
- Thiamine metabolism: 10, 10
- Brassinosteroid biosynthesis: 10, 4
- Cutin, suberine and wax biosynthesis: 9, 13
- Glycosylphosphatidylinositol(GPI)-anchor biosynthesis: 9, 18
- Riboflavin metabolism: 9, 9
- Vitamin B6 metabolism: 9, 9
- Zeatin biosynthesis: 8, 17
- Arachidonic acid metabolism: 7, 12
- Lipopolysaccharide biosynthesis: 7, 6
- Caffeine metabolism: 6, 2
- Taurine and hypotaurine metabolism: 6, 25
- Tropane, piperidine and pyridine alkaloid biosynthesis: 6, 16
- Isoquinoline alkaloid biosynthesis: 5, 18
- Glycosaminoglycan degradation: 5, 11
- Chloroalkane and chloroalkene degradation: 5, 11
- C5-Branched dibasic acid metabolism: 4, 7
- Streptomycin biosynthesis: 4, 15
- Glycosphingolipid biosynthesis - ganglio series: 4, 7
- Lipoic acid metabolism: 4, 5
- Sesquiterpenoid and triterpenoid biosynthesis: 4, 4
- Steroid hormone biosynthesis: 4, 1
- Benzoate degradation: 3, 6
- Synthesis and degradation of ketone bodies: 3, 6
- Insect hormone biosynthesis: 3, 2
- D-Glutamine and D-glutamate metabolism: 3, 9
- Glucosinolate biosynthesis: 3, 5
- Linoleic acid metabolism: 3, 12
- Limonene and pinene degradation: 3, 5
- Flavone and flavonol biosynthesis: 3, 2
- Styrene degradation: 2, 2
- Other types of O-glycan biosynthesis: 2, 3
- Glycosphingolipid biosynthesis - globo series: 2, 9
- Phosphonate and phosphinate metabolism: 2, 3
- Peptidoglycan biosynthesis: 2, 2
- Chlorocyclohexane and chlorobenzene degradation: 2, 2
- Retinol metabolism: 2, 8
- Aminobenzoate degradation: 1, 3
- Biosynthesis of siderophore group nonribosomal peptides: 1, 2
- Novobiocin biosynthesis: 1, 12
- Atrazine degradation: 1, 1
- Betalain biosynthesis: 1, 5
- Caprolactam degradation: 1, 1
- Benzoxazinoid biosynthesis: 1, 2
- Tetracycline biosynthesis: 1, 2
- Aflatoxin biosynthesis: 1, 2
- Bisphenol degradation: 1, 1
- Fluorobenzoate degradation: 1, 2
- Butirosin and neomycin biosynthesis: 1, 9
- Biosynthesis of ansamycins: 1, 2
- Geraniol degradation: 1, 2

Biomass reaction BIOMASS_REACTION: glycine + L-tyrosine zwitterion + L-aspartate(1-) + L-lysinium(1+) + L-threonine zwitterion + L-isoleucine zwitterion + L-leucine zwitterion + L-valine zwitterion + L-argininium(1+) + L-asparagine zwitterion + glutamate(1-) + L-glutamine zwitterion + L-proline + L-histidine zwitterion + L-alanine zwitterion + L-serine + L-cysteine zwitterion + L-methionine zwitterion + L-phenylalanine + L-tryptophan zwitterion + AMP + GMP(3-) + CMP + UMP(2-) + dAMP + dGMP(2-) + dCMP(2-) + dTMP + glycogen + ATP => ADP + phosphate + biomass